AGORA2 Lysinibacillus sphaericus OT4b25: Citric acid cycle
Organism: Lysinibacillus sphaericus OT4b25
21 reactions and 18 genes.
Reactions are grouped by the subsystem they have in other AGORA2 strains.

- Citrate <-> cis-Aconitate + Water in the cytoplasm. aconitase (half-reaction A, Citrate hydro-lyase) (EC 4.2.1.3), encoded by Lysinibacillus_sphaericus_OT4b25__.RAST.CDS.2829 and Lysinibacillus_sphaericus_OT4b25__.RAST.CDS.2829. MetaNetX MNXR443.
- cis-Aconitate + Water <-> Isocitrate in the cytoplasm. aconitase (half-reaction B, Isocitrate hydro-lyase) (EC 4.2.1.3), encoded by Lysinibacillus_sphaericus_OT4b25__.RAST.CDS.2829 and Lysinibacillus_sphaericus_OT4b25__.RAST.CDS.2829. MetaNetX MNXR30609.
- Isocitrate -> glyoxylate + Succinate in the cytoplasm. Isocitrate lyase (EC 4.1.3.1), encoded by Lysinibacillus_sphaericus_OT4b25__.RAST.CDS.485. MetaNetX MNXR31733.
- Flavin adenine dinucleotide oxidized + Succinate <-> Flavin adenine dinucleotide reduced + Fumarate in the cytoplasm. succinate dehydrogenase (EC 1.3.5.2), encoded by Lysinibacillus_sphaericus_OT4b25__.RAST.CDS.1819 and Lysinibacillus_sphaericus_OT4b25__.RAST.CDS.1821 and Lysinibacillus_sphaericus_OT4b25__.RAST.CDS.1820. MetaNetX MNXR82874.
- Fumarate + Menaquinol 8 -> Menaquinone 8 + Succinate in the cytoplasm. fumarate reductase (EC 1.3.99.1), encoded by Lysinibacillus_sphaericus_OT4b25__.RAST.CDS.1820 or unknown genes and Lysinibacillus_sphaericus_OT4b25__.RAST.CDS.1819) or (Lysinibacillus_sphaericus_OT4b25__.RAST.CDS.1821 and Lysinibacillus_sphaericus_OT4b25__.RAST.CDS.1820). MetaNetX MNXR26704.
- L-malate + Menaquinone 8 -> Menaquinol 8 + Oxaloacetate in the cytoplasm. Malate dehydrogenase (menaquinone 8 as acceptor) (EC 1.1.5.4), encoded by Lysinibacillus_sphaericus_OT4b25__.RAST.CDS.654. MetaNetX MNXR26688.
- L-malate + Nicotinamide adenine dinucleotide <-> proton + Nicotinamide adenine dinucleotide - reduced + Oxaloacetate in the cytoplasm. Malate Dehydrogenase (EC 1.1.1.299, 1.1.1.37), encoded by Lysinibacillus_sphaericus_OT4b25__.RAST.CDS.1754 or Lysinibacillus_sphaericus_OT4b25__.RAST.CDS.3757. Rhea 21435; KEGG R00342; MetaNetX MNXR101439.
- Citrate + Coenzyme A + proton <-> Acetyl-CoA + Water + Oxaloacetate in the cytoplasm. Oxaloacetate synthase, reversible (EC 2.3.3.1, 2.3.3.3, 4.1.3.7), encoded by Lysinibacillus_sphaericus_OT4b25__.RAST.CDS.1752. MetaNetX MNXR1298.
- ATP + Oxaloacetate <-> ADP + Carbon dioxide + Phosphoenolpyruvate in the cytoplasm. phosphoenolpyruvate carboxykinase (EC 4.1.1.49), encoded by Lysinibacillus_sphaericus_OT4b25__.RAST.CDS.1625. MetaNetX MNXR4383.
- Ubiquinone-8 + Succinate -> Fumarate + Ubiquinol-8 in the cytoplasm. succinate dehydrogenase (irreversible) (EC 1.3.5.2), encoded by Lysinibacillus_sphaericus_OT4b25__.RAST.CDS.1820 or unknown genes and Lysinibacillus_sphaericus_OT4b25__.RAST.CDS.1819 and unknown genes or (Lysinibacillus_sphaericus_OT4b25__.RAST.CDS.1820 and Lysinibacillus_sphaericus_OT4b25__.RAST.CDS.1821). MetaNetX MNXR69008.
- 2-Demethylmenaquinol 8 + Fumarate -> 2-Demethylmenaquinone 8 + Succinate in the cytoplasm. fumarate reductase (EC 1.3.99.1), encoded by Lysinibacillus_sphaericus_OT4b25__.RAST.CDS.1820 or unknown genes and Lysinibacillus_sphaericus_OT4b25__.RAST.CDS.1819 and unknown gene) or (Lysinibacillus_sphaericus_OT4b25__.RAST.CDS.1821 and Lysinibacillus_sphaericus_OT4b25__.RAST.CDS.1820). MetaNetX MNXR69006.
- ATP + Coenzyme A + Succinate <-> ADP + hydrogenphosphate + Succinyl-CoA in the cytoplasm. succinyl-CoA synthetase (ADP-forming) (EC 6.2.1.5), encoded by Lysinibacillus_sphaericus_OT4b25__.RAST.CDS.4322 and Lysinibacillus_sphaericus_OT4b25__.RAST.CDS.4321. MetaNetX MNXR4958.
- Carbon dioxide + Reduced ferredoxin + Succinyl-CoA <-> 2-Oxoglutarate + Coenzyme A + Oxidized ferredoxin + proton in the cytoplasm. 2-oxoglutarate synthase (rev) (EC 1.2.7.3), encoded by Lysinibacillus_sphaericus_OT4b25__.RAST.CDS.4219 or Lysinibacillus_sphaericus_OT4b25__.RAST.CDS.4218. MetaNetX MNXR84838.
- 2-Oxoglutarate + proton + Thiamine diphosphate -> 3-Carboxy-1-hydroxypropyl-ThPP + Carbon dioxide in the cytoplasm. 2-oxoglutarate dehydrogenase (EC 1.2.4.2), encoded by Lysinibacillus_sphaericus_OT4b25__.RAST.CDS.3086. MetaNetX MNXR70375.
- 3-Carboxy-1-hydroxypropyl-ThPP + lipoamide <-> S-Succinyldihydrolipoamide + Thiamine diphosphate in the cytoplasm. 3-Carboxy-1-hydroxypropyl-ThPP:lipoamide (EC 1.2.4.2), encoded by Lysinibacillus_sphaericus_OT4b25__.RAST.CDS.3086. MetaNetX MNXR79613.
- dihydrolipoamide + Succinyl-CoA -> S-Succinyldihydrolipoamide + Coenzyme A in the cytoplasm. succinyl-CoA:enzyme N6-(dihydrolipoyl)lysine S-succinyltransferase, irreversible, encoded by Lysinibacillus_sphaericus_OT4b25__.RAST.CDS.3085.
- Fumarate + Ubiquinol-8 -> Ubiquinone-8 + Succinate in the cytoplasm. fumarate reductase (EC 1.3.99.1), no gene assigned.
- Fumarate + Water <-> L-malate in the cytoplasm. Fumarase (EC 4.2.1.2), encoded by Lysinibacillus_sphaericus_OT4b25__.RAST.CDS.1263 or Lysinibacillus_sphaericus_OT4b25__.RAST.CDS.3485. Rhea 12463; KEGG R01082; MetaNetX MNXR99705.
- Flavin adenine dinucleotide oxidized + L-malate -> Flavin adenine dinucleotide reduced + Oxaloacetate in the cytoplasm. (S)-Malate:FAD oxidoreductase, irreversible, encoded by Lysinibacillus_sphaericus_OT4b25__.RAST.CDS.654.
- L-malate + Ubiquinone-8 -> Oxaloacetate + Ubiquinol-8 in the cytoplasm. Malate dehydrogenase (ubiquinone 8 as acceptor) (EC 1.1.5.4), encoded by Lysinibacillus_sphaericus_OT4b25__.RAST.CDS.654. MetaNetX MNXR69427.
- Flavin adenine dinucleotide reduced + Ubiquinone-8 <-> Flavin adenine dinucleotide oxidized + Ubiquinol-8 in the cytoplasm. succinate dehyrdogenase (EC 1.3.99.1), encoded by (Lysinibacillus_sphaericus_OT4b25__.RAST.CDS.1820 and Lysinibacillus_sphaericus_OT4b25__.RAST.CDS.1821) or Lysinibacillus_sphaericus_OT4b25__.RAST.CDS.1819. MetaNetX MNXR84240.